TMBIM6: predicted functional interactions
Reactome functional interaction network. Organism: Homo sapiens.

TMBIM6 has a predicted functional interaction (classifier score) with CREB3L1 (0.89).